# Protein processing in endoplasmic reticulum - Rhodoferax sediminis CHu59-6-5
KEGG pathway rhf04141
Organism: Rhodoferax sediminis CHu59-6-5 (Prokaryotes > Bacteria > Betaproteobacteria > Rhodoferax)
Projected from a reference pathway through KEGG orthologs, so not all of it need apply to this organism.
Class: Genetic Information Processing > Folding, sorting and degradation

Genes
* htpG (EUB48_19230): molecular chaperone HtpG [K04079]
* EUB48_11615: Hsp20/alpha crystallin family protein [K13993]
* EUB48_11620: Hsp20/alpha crystallin family protein [K13993]
* EUB48_11625: Hsp20/alpha crystallin family protein [K13993]
* EUB48_13755: Hsp20/alpha crystallin family protein [K13993]
* EUB48_14190: Hsp20 family protein [K13993]
